676782660 targets
Sisymbrium irio, PlantRegMap

Method: promoter motif matches that lie in conserved elements or pass the FunTFBS conservation filter

Targets with a functional binding site (FunTFBS) (393):
676794624, 676733948, 676715426, 676788710, 676782492, 676724230, 676771768, 676780624, 676718926, 676782932, 676745696, 676722898, 676762192, 676790038, 676746384, 676714314, 676764394, 676718116, 676713286, 676771774, 676783144, 676717836, 676771432, 676728078, 676773212,
676778894, 676724234, 676754810, 676707884, 676776106, 676755976, 676739348, 676728468, 676729162, 676726128, 676739676, 676788964, 676766218, 676756732, 676717196, 676782550, 676722228, 676735604, 676715412, 676724554, 676783408, 676712800, 676745570, 676771504, 676713748,
676730806, 676758446, 676729102, 676736918, 676725250, 676792970, 676762942, 676784154, 676719574, 676766184, 676787700, 676737462, 676753290, 676767270, 676784042, 676788054, 676713304, 676740654, 676792974, 676751896, 676754876, 676725418, 676742460, 676764504, 676757708,
676735600, 676774018, 676732364, 676725694, 676779792, 676730118, 676734768, 676746086, 676721222, 676710470, 676760338, 676745894, 676730100, 676727080, 676754010, 676712000, 676733838, 676717926, 676756712, 676759576, 676729568, 676785630, 676721854, 676765784, 676731266,
676747558, 676767310, 676735514, 676720552, 676726002, 676773866, 676767108, 676741414, 676732494, 676789352, 676759838, 676790190, 676737818, 676760576, 676717228, 676774498, 676756956, 676794352, 676794506, 676713724, 676722016, 676739480, 676752552, 676741298, 676782580,
676746190, 676730346, 676751238, 676749318, 676724324, 676783410, 676790114, 676711284, 676784662, 676710858, 676737104, 676718852, 676725960, 676759076, 676789210, 676737112, 676720950, 676749668, 676715016, 676716998, 676713180, 676780168, 676766420, 676724770, 676735004,
676781454, 676735488, 676727656, 676766444, 676742224, 676755536, 676733418, 676708428, 676757444, 676755872, 676772840, 676713168, 676758476, 676712130, 676718986, 676727382, 676714602, 676745588, 676732176, 676762874, 676762698, 676744590, 676783618, 676712358, 676783708,
676752872, 676774240, 676766220, 676750746, 676743586, 676734550, 676773492, 676725516, 676715448, 676755306, 676747218, 676737536, 676787366, 676794656, 676742412, 676782364, 676778512, 676771034, 676715716, 676760310, 676722648, 676758408, 676746048, 676740164, 676788550,
676766258, 676751258, 676754694, 676742152, 676765286, 676789668, 676774048, 676724134, 676780870, 676745436, 676752234, 676715446, 676769738, 676776664, 676773628, 676785084, 676751768, 676721238, 676728202, 676708560, 676715488, 676784300, 676738300, 676793434, 676752154,
676715966, 676736290, 676723638, 676754388, 676764942, 676717276, 676736088, 676783820, 676779694, 676759436, 676761426, 676744390, 676725910, 676790564, 676737582, 676785584, 676746826, 676729344, 676745274, 676793432, 676708288, 676763622, 676772258, 676794676, 676786828,
676785894, 676713186, 676771786, 676709268, 676769086, 676751790, 676754356, 676755064, 676710928, 676710106, 676777394, 676754478, 676753752, 676749106, 676762670, 676781772, 676735828, 676780846, 676793418, 676711170, 676751268, 676725504, 676755610, 676758044, 676715576,
676755502, 676708324, 676772210, 676755840, 676733936, 676764110, 676751350, 676736884, 676742882, 676756288, 676768896, 676794280, 676732690, 676788544, 676729448, 676757006, 676757082, 676746978, 676725570, 676758372, 676742154, 676757500, 676778124, 676745204, 676786286,
676737908, 676782518, 676787984, 676755446, 676755048, 676751568, 676745922, 676750516, 676741182, 676730258, 676743546, 676711218, 676783518, 676784504, 676732982, 676728112, 676781922, 676757528, 676742832, 676756998, 676741572, 676759454, 676736030, 676752800, 676724540,
676757800, 676759438, 676743180, 676713172, 676749414, 676789860, 676723452, 676744650, 676725730, 676771776, 676784782, 676753276, 676764434, 676719522, 676788422, 676758100, 676729904, 676768588, 676772220, 676750240, 676712626, 676753132, 676781800, 676761430, 676793568,
676784312, 676766186, 676770712, 676752876, 676762742, 676765644, 676734512, 676773232, 676722510, 676714218, 676714386, 676762632, 676759134, 676717810, 676772494, 676726508, 676754908, 676711486, 676721992, 676711770, 676760106, 676753526, 676723700, 676787192, 676774140,
676727436, 676708166, 676771734, 676708174, 676771556, 676782048, 676746702, 676708274, 676753754, 676783620, 676743570, 676774020, 676779402, 676745080, 676762380, 676755018, 676723712, 676722646

Targets with a motif in a conserved element (471):
676707804, 676707852, 676708204, 676708468, 676708752, 676708766, 676708810, 676709496, 676709522, 676709538, 676709566, 676709570, 676709598, 676709708, 676709766, 676709866, 676710060, 676710088, 676710638, 676710768, 676710842, 676711696, 676711734, 676712632, 676712678,
676712728, 676712796, 676712840, 676712962, 676713048, 676713688, 676713922, 676714356, 676714480, 676714636, 676714638, 676714702, 676714812, 676714930, 676714972, 676714974, 676714984, 676715034, 676715042, 676715068, 676715082, 676715482, 676715704, 676715742, 676715852,
676716080, 676716258, 676716466, 676716626, 676716630, 676716932, 676717740, 676717806, 676718198, 676718282, 676718284, 676718332, 676718708, 676718796, 676718982, 676719116, 676720524, 676720532, 676720556, 676720864, 676721074, 676721078, 676721184, 676721242, 676721288,
676721314, 676721708, 676721748, 676721872, 676721936, 676721942, 676722698, 676722928, 676722982, 676723036, 676723114, 676723124, 676723270, 676723324, 676723414, 676723596, 676723770, 676724344, 676724474, 676724576, 676724696, 676724698, 676724750, 676724758, 676724940,
676725396, 676725436, 676725552, 676725816, 676725834, 676725876, 676726036, 676726048, 676726098, 676726176, 676726654, 676726792, 676726830, 676726894, 676726896, 676727066, 676727166, 676727498, 676727512, 676727538, 676727572, 676727720, 676728356, 676728382, 676728432,
676728610, 676728760, 676728816, 676729238, 676729454, 676729490, 676729560, 676730076, 676730086, 676730214, 676730268, 676730366, 676730404, 676730470, 676730632, 676730660, 676730666, 676730944, 676731046, 676731144, 676731434, 676732000, 676732330, 676732726, 676732860,
676733098, 676733154, 676733634, 676734024, 676734080, 676734316, 676734554, 676734828, 676735062, 676735086, 676735102, 676735446, 676735562, 676735672, 676735894, 676735928, 676736046, 676736162, 676736992, 676737370, 676737546, 676737724, 676737810, 676737860, 676737874,
676737990, 676738388, 676738394, 676738750, 676738794, 676739192, 676739220, 676739386, 676739528, 676739632, 676739926, 676740040, 676740056, 676740188, 676740266, 676740284, 676740370, 676740588, 676740622, 676740682, 676741128, 676741146, 676741398, 676741404, 676741438,
676741454, 676742050, 676742140, 676742240, 676742442, 676742758, 676742920, 676743128, 676743502, 676743650, 676743874, 676744004, 676744042, 676744086, 676744130, 676744282, 676744656, 676744666, 676744676, 676744830, 676744832, 676744838, 676744856, 676744922, 676745240,
676745548, 676745616, 676746050, 676746058, 676746370, 676746608, 676746748, 676746982, 676747156, 676747274, 676747524, 676747810, 676748294, 676748776, 676749134, 676749390, 676749464, 676749650, 676749662, 676749740, 676749838, 676749902, 676749958, 676750596, 676750656,
676750698, 676751058, 676751232, 676751240, 676751376, 676751394, 676751398, 676751432, 676751986, 676751992, 676752022, 676752112, 676752378, 676752562, 676752656, 676752692, 676752708, 676752786, 676752812, 676752892, 676752904, 676753196, 676753344, 676753368, 676753404,
676753672, 676753704, 676753878, 676754120, 676754140, 676754268, 676754514, 676754700, 676755092, 676755244, 676755358, 676755394, 676755476, 676755540, 676755668, 676755712, 676756084, 676756086, 676756240, 676756756, 676756772, 676757110, 676757322, 676757406, 676757714,
676757716, 676757728, 676757876, 676758038, 676758220, 676758252, 676758258, 676758294, 676758464, 676758468, 676758510, 676758634, 676758822, 676758824, 676759002, 676759164, 676759172, 676759344, 676759424, 676759648, 676760022, 676760272, 676760594, 676760600, 676760616,
676760738, 676761034, 676761180, 676761378, 676761746, 676761940, 676762098, 676762656, 676762966, 676763480, 676763748, 676763916, 676764364, 676764646, 676764900, 676764952, 676764958, 676765056, 676765150, 676765700, 676765760, 676765958, 676766036, 676766040, 676766054,
676766112, 676766152, 676766290, 676766640, 676767618, 676767674, 676768032, 676768120, 676768702, 676768938, 676769106, 676770048, 676770324, 676770326, 676770600, 676770650, 676771530, 676771990, 676772086, 676773114, 676773192, 676773208, 676773240, 676774298, 676774568,
676774634, 676774824, 676775194, 676775700, 676775722, 676775812, 676775880, 676775912, 676775960, 676776052, 676776272, 676777466, 676777484, 676777504, 676778556, 676779150, 676779382, 676779758, 676779850, 676780128, 676780314, 676780340, 676780446, 676780626, 676780634,
676780644, 676780712, 676780802, 676780914, 676780950, 676780968, 676781366, 676781370, 676781394, 676781398, 676781426, 676781474, 676781610, 676781766, 676781784, 676781798, 676782228, 676782260, 676782616, 676783980, 676784136, 676784558, 676784578, 676784584, 676784586,
676784604, 676784724, 676785130, 676785544, 676785680, 676785692, 676785694, 676786076, 676786082, 676786186, 676786322, 676786354, 676786402, 676786832, 676787910, 676788074, 676788136, 676788188, 676788198, 676788344, 676788864, 676788894, 676789134, 676789436, 676789448,
676789540, 676789628, 676789818, 676789840, 676789868, 676790002, 676790006, 676790138, 676790596, 676790996, 676791064, 676791472, 676791494, 676792566, 676792582, 676792590, 676792668, 676792678, 676792908, 676794136, 676794138
